L-tryptophan biosynthesis in Marinobacter excellens LAMA 842

Class: Amino-acid biosynthesis. Proteins placed by automatic annotation (unreviewed entries).

Sub-pathway: L-tryptophan from chorismate
Step 1 of 5: anthranilate synthase (EC 4.1.3.27). Genes: trpE (J122_257, A0A137SIE1)
  chorismate + L-glutamine = anthranilate + pyruvate + L-glutamate + H(+) [RHEA:21732]
Step 2 of 5: anthranilate phosphoribosyltransferase (EC 2.4.2.18). Genes: trpD (J122_259, A0A137SIH0)
  N-(5-phospho-beta-D-ribosyl)anthranilate + diphosphate = 5-phospho-alpha-D-ribose 1-diphosphate + anthranilate [RHEA:11768]
Step 3 of 5: phosphoribosylanthranilate isomerase (EC 5.3.1.24). Genes: trpF (J122_723, A0A137SHD4)
  N-(5-phospho-beta-D-ribosyl)anthranilate = 1-(2-carboxyphenylamino)-1-deoxy-D-ribulose 5-phosphate [RHEA:21540]
Step 4 of 5: indole-3-glycerol-phosphate synthase (EC 4.1.1.48). Genes: trpC (J122_260, A0A137SIF6)
  1-(2-carboxyphenylamino)-1-deoxy-D-ribulose 5-phosphate + H(+) = (1S,2R)-1-C-(indol-3-yl)glycerol 3-phosphate + CO2 + H2O [RHEA:23476]
Step 5 of 5: tryptophan synthase (EC 4.2.1.20). Genes: trpB (J122_724, A0A137SHC3), trpA (J122_725, A0A137SHD6)
  (1S,2R)-1-C-(indol-3-yl)glycerol 3-phosphate + L-serine = D-glyceraldehyde 3-phosphate + L-tryptophan + H2O [RHEA:10532]
